Organism: Eurystomus gularis. Proteins placed by automatic annotation (unreviewed entries).

Sub-pathway: pyruvate from L-alanine
Step 1 of 1: alanine transaminase (EC 2.6.1.2). Genes: Gpt2_0 (EURGUL_R04023, A0A7L4DLW1), Gpt2_1 (EURGUL_R05556, A0A7L4DTC7)
  L-alanine + 2-oxoglutarate = pyruvate + L-glutamate [RHEA:19453]

Pathway: L-alanine degradation via transaminase pathway (amino-acid degradation) in Eurystomus gularis.
